UDP-N-acetyl-alpha-D-glucosamine biosynthesis in Bacillus benzoevorans

Class: Nucleotide-sugar biosynthesis. Proteins placed by automatic annotation (unreviewed entries).

Sub-pathway: UDP-N-acetyl-alpha-D-glucosamine from N-acetyl-alpha-D-glucosamine 1-phosphate
Step 1 of 1: UDP-N-acetylglucosamine diphosphorylase (EC 2.7.7.23); glucosamine-1-phosphate N-acetyltransferase (EC 2.3.1.157). Genes: glmU (HNR53_004156, A0A7X0LXC7)
  N-acetyl-alpha-D-glucosamine 1-phosphate + UTP + H(+) = UDP-N-acetyl-alpha-D-glucosamine + diphosphate [RHEA:13509]
  alpha-D-glucosamine 1-phosphate + acetyl-CoA = N-acetyl-alpha-D-glucosamine 1-phosphate + CoA + H(+) [RHEA:13725]
